Chorismate biosynthesis in Beauveria brongniartii RCEF 3172

Class: Metabolic intermediate biosynthesis. Proteins placed by automatic annotation (unreviewed entries).

Sub-pathway: chorismate from D-erythrose 4-phosphate and phosphoenolpyruvate
Step 1 of 7: 3-deoxy-7-phosphoheptulonate synthase (EC 2.5.1.54). Genes: BBO_04094 (A0A167EZK4)
  D-erythrose 4-phosphate + phosphoenolpyruvate + H2O = 7-phospho-2-dehydro-3-deoxy-D-arabino-heptonate + phosphate [RHEA:14717]
Step 6 of 7: 3-phosphoshikimate 1-carboxyvinyltransferase (EC 2.5.1.19); 3-dehydroquinate synthase (EC 4.2.3.4); 3-dehydroquinate dehydratase (EC 4.2.1.10); shikimate dehydrogenase (NADP(+)) (EC 1.1.1.25); shikimate kinase (EC 2.7.1.71). Genes: BBO_07970 (A0A166S9A2)
  3-phosphoshikimate + phosphoenolpyruvate = 5-O-(1-carboxyvinyl)-3-phosphoshikimate + phosphate [RHEA:21256]
  7-phospho-2-dehydro-3-deoxy-D-arabino-heptonate = 3-dehydroquinate + phosphate [RHEA:21968]
  3-dehydroquinate = 3-dehydroshikimate + H2O [RHEA:21096]
  shikimate + NADP(+) = 3-dehydroshikimate + NADPH + H(+) [RHEA:17737]
  shikimate + ATP = 3-phosphoshikimate + ADP + H(+) [RHEA:13121]

Not placed at a step:
Other members. Genes: BBO_09544 (A0A168A430)
